One subsystem of EMBL GEMs Rudaea cellulosilytica DSM 22992, a genome-scale metabolic model of Rudaea cellulosilytica DSM 22992: 19 reactions and 26 genes.
The model file names no subsystems; reactions are grouped by the subsystem or pathway that their identifiers have in BiGG, VMH, KEGG or MetaCyc, so a group may be only a fragment of its pathway.

- D-Erythrose 4-phosphate + H2O + Phosphoenolpyruvate -> 2-Dehydro-3-deoxy-D-arabino-heptonate 7-phosphate + Phosphate in the cytosol. 3-deoxy-D-arabino-heptulosonate 7-phosphate synthetase (EC 2.5.1.54), encoded by WP_018971699.1 or WP_033410195.1.
- 2-Dehydro-3-deoxy-D-arabino-heptonate 7-phosphate -> 3-Dehydroquinate + Phosphate in the cytosol. 3-dehydroquinate synthase (EC 4.2.3.4), encoded by WP_026292918.1.
- 3-Dehydroquinate -> 3-Dehydroshikimate + H2O in the cytosol. 3-dehydroquinate dehydratase, irreversible (EC 4.2.1.10), encoded by WP_018972557.1 or WP_026293163.1.
- 3-Dehydroshikimate + H+ + Nicotinamide adenine dinucleotide phosphate - reduced <-> Nicotinamide adenine dinucleotide phosphate + Shikimate in the cytosol. Shikimate dehydrogenase (EC 1.1.1.282), encoded by WP_083918886.1.
- ATP + Shikimate -> ADP + H+ + Shikimate 5-phosphate in the cytosol. Shikimate kinase (EC 2.7.1.71), encoded by WP_018971243.1.
- Phosphoenolpyruvate + Shikimate 5-phosphate <-> 5-O-(1-Carboxyvinyl)-3-phosphoshikimate + Phosphate in the cytosol. 3-phosphoshikimate 1-carboxyvinyltransferase (EC 2.5.1.19), encoded by WP_018974551.1.
- 5-O-(1-Carboxyvinyl)-3-phosphoshikimate -> Chorismate + Phosphate in the cytosol. Chorismate synthase (EC 4.2.3.5), encoded by WP_018974047.1.
- Chorismate + L-Glutamine -> Anthranilate + L-Glutamate + H+ + Pyruvate in the cytosol. Anthranilate synthase (EC 4.1.3.27), encoded by WP_018972202.1 or (WP_018971689.1 and WP_018971690.1) or (WP_018971689.1 and WP_018974563.1).
- Anthranilate + 5-Phospho-alpha-D-ribose 1-diphosphate -> Diphosphate + N-(5-Phospho-D-ribosyl)anthranilate in the cytosol. Anthranilate phosphoribosyltransferase (EC 2.4.2.18), encoded by WP_018971688.1 or WP_018972202.1.
- N-(5-Phospho-D-ribosyl)anthranilate -> 1-(2-Carboxyphenylamino)-1-deoxy-D-ribulose 5-phosphate in the cytosol. Phosphoribosylanthranilate isomerase (irreversible) (EC 5.3.1.24), encoded by WP_033410223.1.
- 1-(2-Carboxyphenylamino)-1-deoxy-D-ribulose 5-phosphate + H+ -> C'-(3-Indolyl)-glycerol 3-phosphate + CO2 + H2O in the cytosol. Indole-3-glycerol-phosphate synthase (EC 4.1.1.48), encoded by WP_018971686.1.
- C'-(3-Indolyl)-glycerol 3-phosphate + L-Serine -> Glyceraldehyde 3-phosphate + H2O + L-Tryptophan in the cytosol. Tryptophan synthase (indoleglycerol phosphate) (EC 4.2.1.20), encoded by WP_018974039.1 and WP_083918998.1.
- C'-(3-Indolyl)-glycerol 3-phosphate -> Glyceraldehyde 3-phosphate + Indole in the cytosol. Tryptophan synthase (indoleglycerol phosphate) (EC 4.2.1.20), encoded by WP_018974039.1.
- Indole + L-Serine -> H2O + L-Tryptophan in the cytosol. Tryptophan synthase (indole) (EC 4.2.1.20), encoded by WP_083918998.1.
- 2-Oxoglutarate + L-Phenylalanine <-> L-Glutamate + Phenylpyruvate in the cytosol. Phenylalanine transaminase (EC 2.6.1.9), encoded by WP_018971886.1 or WP_018972281.1 or WP_018973496.1 or WP_018974556.1 or WP_018974919.1 or WP_026293387.1.
- 2-Oxoglutarate + L-Tyrosine <-> 3-(4-Hydroxyphenyl)pyruvate + L-Glutamate in the cytosol. Tyrosine transaminase (EC 2.6.1.1, 2.6.1.5, 2.6.1.57), encoded by WP_018971886.1 or WP_018972281.1 or WP_018974556.1 or WP_018974919.1 or WP_026293387.1.
- Chorismate -> Prephenate in the cytosol. Chorismate mutase (EC 5.4.99.5), encoded by WP_018974552.1.
- Nicotinamide adenine dinucleotide + Prephenate -> 3-(4-Hydroxyphenyl)pyruvate + CO2 + Nicotinamide adenine dinucleotide - reduced in the cytosol. Prephenate dehydrogenase (EC 1.3.1.12), encoded by WP_018973930.1 or WP_018974551.1.
- H+ + Prephenate -> CO2 + H2O + Phenylpyruvate in the cytosol. Prephenate dehydratase (EC 4.2.1.91), encoded by WP_018974552.1.

Subsystem: Tyrosine, Tryptophan, and Phenylalanine Metabolism